FAD biosynthesis in Pedobacter jejuensis

Class: Cofactor biosynthesis. Proteins placed by automatic annotation (unreviewed entries).

Sub-pathway: FAD from FMN
Step 1 of 1: FAD synthase (EC 2.7.7.2); riboflavin kinase (EC 2.7.1.26). Genes: D7004_04715 (A0A3N0C039)
  FMN + ATP + H(+) = FAD + diphosphate [RHEA:17237]
  riboflavin + ATP = FMN + ADP + H(+) [RHEA:14357]
